Organism: Salix dunnii. Proteins placed by automatic annotation (unreviewed entries).

Member: gamma-glutamyltransferase (EC 2.3.2.2); glutathione gamma-glutamate hydrolase (EC 3.4.19.13). Genes: SADUNF_Sadunf16G0211800 (A0A835JAW1)
  an N-terminal (5-L-glutamyl)-[peptide] + an alpha-amino acid = 5-L-glutamyl amino acid + an N-terminal L-alpha-aminoacyl-[peptide] [RHEA:23904]
  glutathione + H2O = L-cysteinylglycine + L-glutamate [RHEA:28807]
  an S-substituted glutathione + H2O = an S-substituted L-cysteinylglycine + L-glutamate [RHEA:59468]
Member: glutathione gamma-glutamate hydrolase (EC 3.4.19.13); gamma-glutamyltransferase (EC 2.3.2.2). Genes: SADUNF_Sadunf05G0056100 (A0A835K2M8), SADUNF_Sadunf18G0054600 (A0A835MIT6)
  an S-substituted glutathione + H2O = an S-substituted L-cysteinylglycine + L-glutamate [RHEA:59468]
  glutathione + H2O = L-cysteinylglycine + L-glutamate [RHEA:28807]
  an N-terminal (5-L-glutamyl)-[peptide] + an alpha-amino acid = 5-L-glutamyl amino acid + an N-terminal L-alpha-aminoacyl-[peptide] [RHEA:23904]

Pathway: glutathione metabolism (sulfur metabolism) in Salix dunnii.
